Glutathione metabolism in Providencia burhodogranariea DSM 19968

Class: Sulfur metabolism. Proteins placed by automatic annotation (unreviewed entries).

Member: glutathione gamma-glutamate hydrolase (EC 3.4.19.13); gamma-glutamyltransferase (EC 2.3.2.2). Genes: OOA_16804 (K8WGW4)
  glutathione + H2O = L-cysteinylglycine + L-glutamate [RHEA:28807]
  an S-substituted glutathione + H2O = an S-substituted L-cysteinylglycine + L-glutamate [RHEA:59468]
  an N-terminal (5-L-glutamyl)-[peptide] + an alpha-amino acid = 5-L-glutamyl amino acid + an N-terminal L-alpha-aminoacyl-[peptide] [RHEA:23904]
